# Protein homeostasis > ubiquitin-proteasome system > 26S proteasome > 19S regulatory particle > non-ATPase components > regulatory component RPN7

Organism: Magnolia biondii
Source: MapMan bin assignment (PLAZA 5.0)

Genes assigned to this bin (3):
- MBI06_g05239_MAGBIO
- MBI06_g43853_MAGBIO
- MBI11_g19363_MAGBIO

Identifier: 19.2.5.2.2.6
Parent bin: Protein homeostasis > ubiquitin-proteasome system > 26S proteasome > 19S regulatory particle > non-ATPase components
